(S)-3-hydroxy-3-methylglutaryl-CoA degradation in Trametes pubescens

Class: Metabolic intermediate metabolism. Proteins placed by automatic annotation (unreviewed entries).

Sub-pathway: acetoacetate from (S)-3-hydroxy-3-methylglutaryl-CoA
Step 1 of 1: hydroxymethylglutaryl-CoA lyase (EC 4.1.3.4). Genes: TRAPUB_482 (A0A1M2VM42)
  (3S)-3-hydroxy-3-methylglutaryl-CoA = acetoacetate + acetyl-CoA [RHEA:24404]
